A KEGG organism pathway
Organism: Mesoplasma melaleucae (Prokaryotes > Bacteria > Mycoplasmatota > Mesoplasma)
Projected from a reference pathway through KEGG orthologs, so not all of it need apply to this organism.
Only part of this genome's gene assignments is listed here.

Genes
  pfkA (EMELA_v1c02010): 6-phosphofructokinase [K00850; EC 2.7.1.11]
  eno (EMELA_v1c06620): enolase 1/2/3 [K01689; EC 4.2.1.11]
  dnaK (EMELA_v1c05680): molecular chaperone DnaK [K04043]
  deaD (EMELA_v1c07250): ATP-dependent RNA helicase DeaD [K05592; EC 5.6.2.7]
  rnr (EMELA_v1c03140): ribonuclease R [K12573; EC 3.1.13.1]
  rnj (EMELA_v1c01160): ribonuclease J [K12574; EC 3.1.-.-]
  rny (EMELA_v1c03160): ribonucrease Y [K18682; EC 3.1.-.-]

The pathway described above: RNA degradation - Mesoplasma melaleucae
KEGG pathway eml03018
Class: Genetic Information Processing > Folding, sorting and degradation

The correct processing, quality control and turnover of cellular RNA molecules are critical to many aspects in the expression of genetic information. In eukaryotes, two major pathways of mRNA decay exist and both pathways are initiated by poly(A) shortening of the mRNA. In the 5' to 3' pathway, this is followed by decapping which then permits the 5' to 3' exonucleolytic degradation of transcripts. In the 3' to 5' pathway, the exosome, a large multisubunit complex, plays a key role. The exosome exists in archaeal cells, too. In bacteria, endoribonuclease E, a key enzyme involved in RNA decay and processing, organizes a protein complex called degradosome. RNase E or R interacts with the phosphate-dependent exoribonuclease polynucleotide phosphorylase, DEAD-box helicases, and additional factors in the RNA-degrading complex.
